Organism: Bifidobacterium hapali. Proteins placed by automatic annotation (unreviewed entries).

Member: thymidylate synthase (EC 2.1.1.45). Genes: thyA (BHAP_1966, A0A261FVZ8)
  dUMP + (6R)-5,10-methylene-5,6,7,8-tetrahydrofolate = 7,8-dihydrofolate + dTMP [RHEA:12104]

Pathway: dTTP biosynthesis (pyrimidine metabolism) in Bifidobacterium hapali.
